Organism: Micromonospora sediminicola. Proteins placed by automatic annotation (unreviewed entries).

Member: glucose-1-phosphate adenylyltransferase (EC 2.7.7.27). Genes: glgC (GA0070622_4675, A0A1A9BFH6)
  alpha-D-glucose 1-phosphate + ATP + H(+) = ADP-alpha-D-glucose + diphosphate [RHEA:12120]
Other members. Genes: glgB (GA0070622_4679, A0A1A9BEV1)

Pathway: glycogen biosynthesis (glycan biosynthesis) in Micromonospora sediminicola.
